Riboflavin biosynthesis in Rhodonellum psychrophilum GCM71 = DSM 17998

Class: Cofactor biosynthesis. Proteins placed by automatic annotation (unreviewed entries).

Sub-pathway: 2-hydroxy-3-oxobutyl phosphate from D-ribulose 5-phosphate
Step 1 of 1: 3,4-dihydroxy-2-butanone-4-phosphate synthase (EC 4.1.99.12); GTP cyclohydrolase II (EC 3.5.4.25). Genes: ribBA (P872_24655, U5C8S1)
  D-ribulose 5-phosphate = (2S)-2-hydroxy-3-oxobutyl phosphate + formate + H(+) [RHEA:18457]
  GTP + 4 H2O = 2,5-diamino-6-hydroxy-4-(5-phosphoribosylamino)-pyrimidine + formate + 2 phosphate + 3 H(+) [RHEA:23704]

Sub-pathway: 5-amino-6-(D-ribitylamino)uracil from GTP
Step 2 of 4: diaminohydroxyphosphoribosylaminopyrimidine deaminase (EC 3.5.4.26); 5-amino-6-(5-phosphoribosylamino)uracil reductase (EC 1.1.1.193). Genes: P872_01805 (U5C121)
  2,5-diamino-6-hydroxy-4-(5-phosphoribosylamino)-pyrimidine + H2O + H(+) = 5-amino-6-(5-phospho-D-ribosylamino)uracil + NH4(+) [RHEA:21868]
  5-amino-6-(5-phospho-D-ribitylamino)uracil + NADP(+) = 5-amino-6-(5-phospho-D-ribosylamino)uracil + NADPH + H(+) [RHEA:17845]

Sub-pathway: riboflavin from 2-hydroxy-3-oxobutyl phosphate and 5-amino-6-(D-ribitylamino)uracil
Step 1 of 2: 6,7-dimethyl-8-ribityllumazine synthase (EC 2.5.1.78). Genes: ribH (P872_00640, U5C1V1)
  (2S)-2-hydroxy-3-oxobutyl phosphate + 5-amino-6-(D-ribitylamino)uracil = 6,7-dimethyl-8-(1-D-ribityl)lumazine + phosphate + 2 H2O + H(+) [RHEA:26152]
